Organism: Solanum lycopersicum
Source: MapMan bin assignment (PLAZA 5.0)

Transcriptional regulator (1):
- HY5 (THY5 protein)

Regulatory protein (1):
- Solyc11g005190.3

MapMan bin: External stimuli response > light > UV-B light
Identifier: 26.1.3
Parent bin: External stimuli response > light
Child terms with annotated genes: External stimuli response > light > UV-B light > transcriptional regulator (HY5) (1); External stimuli response > light > UV-B light > regulatory protein (RUP) (1)
